KDO(2)-lipid A biosynthesis in [Mannheimia] succiniciproducens MBEL55E

Class: Glycolipid biosynthesis. Proteins placed by automatic annotation (unreviewed entries).

Sub-pathway: KDO(2)-lipid A from CMP-3-deoxy-D-manno-octulosonate and lipid IV(A)
Step 3 of 4: Kdo2-lipid IVA acyltransferase (EC 2.3.1.241). Genes: htrB (MS1263, Q65T40)
  an alpha-Kdo-(2->4)-alpha-Kdo-(2->6)-lipid IVA + a fatty acyl-[ACP] = an alpha-Kdo-(2->4)-alpha-Kdo-(2->6)-(acyl)-lipid IVA + holo-[ACP] [RHEA:69396]
Step 4 of 4: acyl-Kdo2-lipid IVA acyltransferase (EC 2.3.1.243). Genes: htrB (MS0869, Q65U84)
  an alpha-Kdo-(2->4)-alpha-Kdo-(2->6)-(acyl)-lipid IVA + a fatty acyl-[ACP] = an alpha-Kdo-(2->4)-alpha-Kdo-(2->6)-lipid A + holo-[ACP] [RHEA:69400]
